One subsystem of EMBL GEMs Mycobacterium sinense JDM601, a genome-scale metabolic model of Mycobacterium sinense JDM601: 4 reactions and 2 genes.
The model file names no subsystems; reactions are grouped by the subsystem or pathway that their identifiers have in BiGG, VMH, KEGG or MetaCyc, so a group may be only a fragment of its pathway.

- H2O + Acetamide -> Acetate + Ammonium in the cytosol. Amidase (EC 3.5.1.4), encoded by WP_013828498.1.
- Choline + Nicotinamide adenine dinucleotide -> Betaine aldehyde + H+ + Nicotinamide adenine dinucleotide - reduced in the cytosol. Choline dehydrogenase (EC 1.1.1.1), encoded by WP_041318660.1.
- L-Alanine + Reduced glutathione -> Cys-Gly + 5 L Glutamyl L alanine in the cytosol. G glutamyltransferase (EC 2.3.2.2), no gene assigned.
- H+ + Ammonium hydroxide <-> H2O + Ammonium in the cytosol. NH4OH dissociation, no gene assigned.

Genes: WP_013828498.1, WP_041318660.1

Subsystem: Other Amino Acid Metabolism